Pathway: Butanoate metabolism - Streptomyces violaceoruber
KEGG pathway svu00650
Organism: Streptomyces violaceoruber (Prokaryotes > Bacteria > Actinomycetota > Streptomyces)
Genes are placed on KEGG's reference pathway by orthology. The organism may not use every step.
Class: Metabolism > Carbohydrate metabolism

GABA (gamma-Aminobutyrate) shunt (module M00027, complete in this genome):
1. L-Glutamate => 4-Aminobutanoate. L-Glutamate <=> 4-Aminobutanoate + CO2 (R00261, EC 4.1.1.15). Catalysed by glutamate decarboxylase: B1H20_19655.
2. 4-Aminobutanoate <=> Succinate semialdehyde. 4-Aminobutanoate + 2-Oxoglutarate <=> Succinate semialdehyde + L-Glutamate (R01648, EC 2.6.1.19). Catalysed by 4-aminobutyrate aminotransferase: B1H20_29815; 4-aminobutyrate aminotransferase / (S)-3-amino-2-methylpropionate transaminase / 5-aminovalerate transaminase: B1H20_26890.
3. Succinate semialdehyde => Succinate. Succinate semialdehyde + NAD+ + H2O <=> Succinate + NADH + H+ (R00713, EC 1.2.1.16). Catalysed by succinate-semialdehyde dehydrogenase / glutarate-semialdehyde dehydrogenase: B1H20_00790, B1H20_04185, gabD2 (B1H20_22185), gabD2 (B1H20_29765), gabD2 (B1H20_33460). Alternatively: Succinate semialdehyde + NADP+ + H2O <=> Succinate + NADPH + H+ (R00714, EC 1.2.1.16, 1.2.1.79). Catalysed by succinate-semialdehyde dehydrogenase / glutarate-semialdehyde dehydrogenase: B1H20_00790, B1H20_04185, gabD2.

Further reactions:
Acetyl-CoA <=> Acetoacetyl-CoA. 2 Acetyl-CoA <=> CoA + Acetoacetyl-CoA (R00238, EC 2.3.1.16, 2.3.1.9). Catalysed by acetyl-CoA C-acetyltransferase: B1H20_00615, B1H20_12580, B1H20_13805, B1H20_25360, B1H20_29150, B1H20_29745, B1H20_31425, B1H20_06965, B1H20_08565.
(S)-3-Hydroxy-3-methylglutaryl-CoA => Acetoacetate + Acetyl-CoA. (S)-3-Hydroxy-3-methylglutaryl-CoA <=> Acetyl-CoA + Acetoacetate (R01360, EC 4.1.3.4). Catalysed by hydroxymethylglutaryl-CoA lyase: B1H20_11005.
Acetoacetate => Acetoacetyl-CoA. ATP + Acetoacetate + CoA <=> AMP + Diphosphate + Acetoacetyl-CoA (R01357, EC 6.2.1.16). Catalysed by acetoacetyl-CoA synthetase: B1H20_03910.
Succinate <=> Fumarate. Quinone + Succinate <=> Hydroquinone + Fumarate (R02164, EC 1.3.5.1). Catalysed by succinate dehydrogenase flavoprotein subunit: B1H20_22485, sdhA (B1H20_32500); succinate dehydrogenase iron-sulfur subunit: B1H20_22480, B1H20_32505; succinate dehydrogenase cytochrome b subunit: B1H20_22495, B1H20_32495; succinate dehydrogenase membrane anchor subunit: B1H20_22490.
Pyruvate => (S)-2-Acetolactate. (S)-2-Acetolactate + CO2 <=> 2 Pyruvate (R00226, EC 2.2.1.6). Catalysed by acetolactate synthase I/II/III large subunit: B1H20_03490, B1H20_10895, B1H20_26030; acetolactate synthase I/III small subunit: B1H20_26035.
Pyruvate => Acetyl-CoA. 2 Reduced ferredoxin + Acetyl-CoA + CO2 + 2 H+ <=> 2 Oxidized ferredoxin + Pyruvate + CoA (R01196, EC 1.2.7.11). Catalysed by 2-oxoglutarate/2-oxoacid ferredoxin oxidoreductase subunit alpha: B1H20_21285; 2-oxoglutarate/2-oxoacid ferredoxin oxidoreductase subunit beta: B1H20_21280.
Butanal => Butanoyl-CoA. Butanal + CoA + NAD+ <=> Butanoyl-CoA + NADH + H+ (R01172, EC 1.2.1.10). Catalysed by acetaldehyde dehydrogenase: B1H20_29070.
Crotonoyl-CoA <=> (S)-3-Hydroxybutanoyl-CoA. (S)-3-Hydroxybutanoyl-CoA <=> Crotonoyl-CoA + H2O (R03026, EC 4.2.1.17). Catalysed by enoyl-CoA hydratase: B1H20_25660, B1H20_30100; 3-hydroxyacyl-CoA dehydrogenase / enoyl-CoA hydratase / 3-hydroxybutyryl-CoA epimerase: B1H20_29740, B1H20_31430.
(S)-3-Hydroxybutanoyl-CoA <=> Acetoacetyl-CoA. (S)-3-Hydroxybutanoyl-CoA + NAD+ <=> Acetoacetyl-CoA + NADH + H+ (R01975, EC 1.1.1.35). Catalysed by 3-hydroxyacyl-CoA dehydrogenase / enoyl-CoA hydratase / 3-hydroxybutyryl-CoA epimerase: B1H20_29740, B1H20_31430.
(S)-3-Hydroxybutanoyl-CoA <=> Acetoacetyl-CoA. (S)-3-Hydroxybutanoyl-CoA + NADP+ <=> Acetoacetyl-CoA + NADPH + H+ (R01976, EC 1.1.1.157). Catalysed by 3-hydroxybutyryl-CoA dehydrogenase: B1H20_00970, B1H20_04075, B1H20_04905, B1H20_25290, B1H20_29130, B1H20_30410.
(S)-3-Hydroxybutanoyl-CoA <=> (R)-3-Hydroxybutanoyl-CoA (R03276, EC 5.1.2.3). Catalysed by 3-hydroxyacyl-CoA dehydrogenase / enoyl-CoA hydratase / 3-hydroxybutyryl-CoA epimerase: B1H20_29740, B1H20_31430.
Crotonoyl-CoA => Butanoyl-CoA. Butanoyl-CoA + NADP+ <=> Crotonoyl-CoA + NADPH + H+ (R09738, EC 1.3.1.86). Catalysed by crotonyl-CoA reductase: B1H20_30390.
Maleic acid <=> Fumarate (R01087, EC 5.2.1.1). Catalysed by maleate isomerase: B1H20_15490.
2-Hydroxyglutarate <=> 2-Hydroxyglutaryl-CoA. Acetyl-CoA + 2-Hydroxyglutarate <=> Acetate + 2-Hydroxyglutaryl-CoA (R04000, EC 2.8.3.12). Catalysed by glutaconate CoA-transferase, subunit A: B1H20_29140; glutaconate CoA-transferase, subunit B: B1H20_29135.

Compounds on the reference map, across all species:
Pyruvate; Acetyl-CoA; L-Glutamate; 2-Oxoglutarate; Succinate; Succinyl-CoA; Fumarate; Methanol; Butanoyl-CoA; Acetoacetate; Acetone; Succinate semialdehyde; Butanoic acid; Acetoacetyl-CoA; 4-Aminobutanoate; (S)-3-Hydroxy-3-methylglutaryl-CoA; (R)-Malate; Diacetyl; (R)-Acetoin; Crotonoyl-CoA; 4-Hydroxybutanoic acid; (R)-3-Hydroxybutanoate; (S)-3-Hydroxybutanoyl-CoA; Maleic acid; Butanal; (S)-Acetoin; Propan-2-ol; Vinylacetyl-CoA; Glutaconyl-1-CoA; Butanoylphosphate; 2-Hydroxyglutarate; (R,R)-Butane-2,3-diol; (S,S)-Butane-2,3-diol; 2-Hydroxyglutaryl-CoA; (R)-3-Hydroxybutanoyl-CoA; (R)-3-((R)-3-Hydroxybutanoyloxy)butanoate; (S)-2-Acetolactate; 1-Butanol; Poly-beta-hydroxybutyrate; 3-Butynoate; 3-Butyn-1-al; 3-Butyn-1-ol; 4-Hydroxybutyryl-CoA; Methyl acetate; meso-2,3-Butanediol; Propane; Butane

Modules complete in this genome:
GABA (gamma-Aminobutyrate) shunt (M00027)

Related pathways:
Glycolysis / Gluconeogenesis; Citrate cycle (TCA cycle); Alanine, aspartate and glutamate metabolism; Arginine and proline metabolism; Pyruvate metabolism; Vitamin B6 metabolism; Biosynthesis of type II polyketide backbone
